Fatty acid beta-oxidation in Flavobacterium rakeshii

Class: Lipid metabolism. Proteins placed by automatic annotation (unreviewed entries).

Member: 3-hydroxyacyl-CoA dehydrogenase (EC 1.1.1.35). Genes: GN157_00405 (A0A6N8HCI5)
  a (3S)-3-hydroxyacyl-CoA + NAD(+) = a 3-oxoacyl-CoA + NADH + H(+) [RHEA:22432]
